# Cell cycle organisation > DNA replication > preinitiation > origin recognition complex > component ORC3

Organism: Brassica oleracea
Source: MapMan bin assignment (PLAZA 5.0)

Genes assigned to this bin (1):
- BolC9t58877H

Identifier: 13.2.1.1.3
Parent bin: Cell cycle organisation > DNA replication > preinitiation > origin recognition complex
